AGORA2 Rothia dentocariosa M567: Tyrosine metabolism
Organism: Rothia dentocariosa M567
8 reactions and 14 genes.

- 3,4-Dihydroxymandelaldehyde + H+ + NADH <=> 3,4-Dihydroxyphenylethyleneglycol + NAD+ in the cytosol. 3, 4-Dihydroxyphenylethyleneglycol:NAD+ Oxidoreductase (EC 1.1.1.1), encoded by HMPREF0734_RS09840 or WP_004005991.1 or WP_037231474.1 or WP_004006357.1.
- 2-Hydroxyhepta-2-4-dienedioate <=> 2-Oxohept-3-ene-1,7-dioate in the cytosol. 2-hydroxyhepta-2,4-diene-1,7-dioate isomerase (EC 4.1.1.68), encoded by WP_037231533.1.
- L-Arogenate + NAD+ <=> CO2 + NADH + L-tyrosine in the cytosol. Arogenate dehydrogenase (NAD+) (EC 1.3.1.43), encoded by 563032.4.15_22.peg.
- L-Arogenate + NADP+ <=> CO2 + NADPH + L-tyrosine in the cytosol. Arogenate dehydrogenase (NADP+) (EC 1.3.1.78), encoded by HMPREF0734_RS00085.
- 2-Oxoglutarate + L-tyrosine <=> 3-(4-hydroxyphenyl)pyruvate + L-glutamate in the cytosol. Tyrosine Transaminase (EC 2.6.1.1, 2.6.1.5, 2.6.1.57, 2.6.1.9), encoded by 563032.4.1361_21.peg or 563032.4.518_17.peg.
- Maleylpyruvate <=> 3-Fumarylpyruvate in the cytosol. 3-Maleylpyruvate cis-trans-isomerase, encoded by WP_037230912.1.
- NADP+ + Prephenate => 3-(4-hydroxyphenyl)pyruvate + CO2 + NADPH in the cytosol. PrephenateNADP+ oxidoreductase(decarboxylating) (EC 1.3.1.13), encoded by WP_037230796.1.
- ATP + H+ + Protein tyrosine <=> Protein Tyrosine Phosphate + ADP in the cytosol. ATP:[protein]-L-tyrosine O-phosphotransferase (receptor-type), encoded by WP_004005031.1 or WP_004006267.1 or WP_037230865.1.